Organism: Punica granatum
Source: MapMan bin assignment (PLAZA 5.0)

Genes assigned to this bin (1):
- PGR111G0088

MapMan bin: Photosynthesis > photophosphorylation > photosystem II > PS-II complex > reaction center complex > component D1/PsbA
Identifier: 1.1.1.2.1.1
Parent bin: Photosynthesis > photophosphorylation > photosystem II > PS-II complex > reaction center complex
